A KEGG organism pathway
Organism: Aerophototrophica crusticola (Prokaryotes > Bacteria > Alphaproteobacteria > Aerophototrophica)
Genes are placed on KEGG's reference pathway by orthology. The organism may not use every step.
Only part of this genome's gene assignments is listed here.

## Genes
* rpoB (HHL28_11590): DNA-directed RNA polymerase subunit beta [K03043; EC 2.7.7.6]
* rpoC (HHL28_11585): DNA-directed RNA polymerase subunit beta' [K03046; EC 2.7.7.6]

This pathway is RNA polymerase - Aerophototrophica crusticola.
KEGG pathway acru03020
Class: Genetic Information Processing > Transcription
